Organism: Cucumis melo
Source: MuskmelonCyc enzyme list, placed on PMN pathways by enzyme name (computationally predicted pathway/genome database)

Reactions in order:
1. D-ribulose 5-phosphate <=> D-xylulose 5-phosphate (EC 5.1.3.1)
   enzyme: ribulose-phosphate 3-epimerase, encoded by MELO3C008202.2, MELO3C001998.2
2. D-ribulose 5-phosphate <=> D-ribose 5-phosphate (EC 5.3.1.6)
   enzyme: ribose-5-phosphate isomerase, encoded by MELO3C005310.2, MELO3C012301.2, MELO3C021811.2, MELO3C004370.2
3. D-ribose 5-phosphate + D-xylulose 5-phosphate <=> D-sedoheptulose 7-phosphate + D-glyceraldehyde 3-phosphate (EC 2.2.1.1)
   enzyme: transketolase, encoded by MELO3C022495.2, MELO3C006200.2
   follows step 1
4. D-sedoheptulose 7-phosphate + D-glyceraldehyde 3-phosphate <=> β-D-fructofuranose 6-phosphate + D-erythrose 4-phosphate (EC 2.2.1.2)
   enzyme: transaldolase, encoded by MELO3C017817.2, MELO3C005559.2, MELO3C017506.2
5. D-erythrose 4-phosphate + D-xylulose 5-phosphate <=> β-D-fructofuranose 6-phosphate + D-glyceraldehyde 3-phosphate (EC 2.2.1.1)
   enzyme: transketolase, encoded by MELO3C022495.2, MELO3C006200.2

Genes (11): MELO3C008202.2, MELO3C001998.2, MELO3C005310.2, MELO3C012301.2, MELO3C021811.2, MELO3C004370.2, MELO3C022495.2, MELO3C006200.2, MELO3C017817.2, MELO3C005559.2, MELO3C017506.2

This is the pathway pentose phosphate pathway (non-oxidative branch)

Identifier: NONOXIPENT-PWY
Pathway class: Pentose Phosphate Pathways
Part of: pentose phosphate pathway
Linked pathways: D-ribulose 5-phosphate -> pentose phosphate pathway (oxidative branch) I
Evidence in the reference record: experimental

Summary (from the reference record of this pathway):
General Information: The pentose phosphate pathway is an alternative way of oxidizing glucose. This oxidation is coupled with NADPH synthesis. The pathway has two primary reaction sequences: the pentose phosphate pathway (oxidative branch) I and the pentose phosphate pathway (non-oxidative branch). In the former, β-D-glucose 6-phosphate is oxidized to D-ribulose 5-phosphate; this step is the source of reducing equivalents for biosynthesis reactions in the shape of NADPH. The subsequent non-oxidative portion (the branch represented here) represents a series of transaldolase and transketolase reactions, in which D-ribulose 5-phosphate is converted into β-D-fructofuranose 6-phosphate and D-glyceraldehyde 3-phosphate. As a result this pathway is a source of reducing power and is also important for the conversion of hexoses to pentoses. This pathway is usually understood to be cytosolic. However, it was shown in spinach that the complete set of pentose phosphate pathway enzymes could be found in the chloroplasts of leaf cells, whereas only enzymes covering the first two steps of the pathway could be found in the cytosol [PMID 12228497]. Additional information on the pathway and its enzymatic regulation can be found in.
